Osmoregulated periplasmic glucan (OPG) biosynthesis in Halomonas aestuarii

Class: Glycan metabolism. Proteins placed by automatic annotation (unreviewed entries).

Other members. Genes: BOX17_12185 (A0A1J0VHY0)
